UMP biosynthesis via de novo pathway in Hydrogenophilus thermoluteolus

Class: Pyrimidine metabolism. Proteins placed by automatic annotation (unreviewed entries).

Sub-pathway: (S)-dihydroorotate from bicarbonate
Step 1 of 3: carbamoyl-phosphate synthase (glutamine-hydrolyzing) (EC 6.3.5.5); glutaminase (EC 3.5.1.2). Genes: carA (HPTL_1191, A0A2Z6DYX3)
  hydrogencarbonate + L-glutamine + 2 ATP + H2O = carbamoyl phosphate + L-glutamate + 2 ADP + phosphate + 2 H(+) [RHEA:18633]
  L-glutamine + H2O = L-glutamate + NH4(+) [RHEA:15889]
Step 1 of 3: carbamoyl-phosphate synthase (glutamine-hydrolyzing) (EC 6.3.5.5); carbamoyl-phosphate synthase (ammonia) (EC 6.3.4.16). Genes: carB (HPTL_1190, A0A2Z6DY62)
  hydrogencarbonate + L-glutamine + 2 ATP + H2O = carbamoyl phosphate + L-glutamate + 2 ADP + phosphate + 2 H(+) [RHEA:18633]
  hydrogencarbonate + NH4(+) + 2 ATP = carbamoyl phosphate + 2 ADP + phosphate + 2 H(+) [RHEA:18029]
Step 2 of 3: aspartate carbamoyltransferase (EC 2.1.3.2). Genes: pyrB (HPTL_1726, A0A2Z6DZK6)
  carbamoyl phosphate + L-aspartate = N-carbamoyl-L-aspartate + phosphate + H(+) [RHEA:20013]
Step 3 of 3: dihydroorotase (EC 3.5.2.3). Genes: pyrC (HPTL_0760, A0A2Z6DXH2)
  (S)-dihydroorotate + H2O = N-carbamoyl-L-aspartate + H(+) [RHEA:24296]

Sub-pathway: orotate from (S)-dihydroorotate (quinone route)
Step 1 of 1: dihydroorotate dehydrogenase (quinone) (EC 1.3.5.2). Genes: pyrD (HPTL_1635, A0A2Z6E063)
  (S)-dihydroorotate + a quinone = orotate + a quinol [RHEA:30187]

Sub-pathway: UMP from orotate
Step 1 of 2: orotate phosphoribosyltransferase (EC 2.4.2.10). Genes: pyrE (HPTL_0167, A0A2Z6DVH1)
  orotidine 5'-phosphate + diphosphate = orotate + 5-phospho-alpha-D-ribose 1-diphosphate [RHEA:10380]
Step 2 of 2: orotidine-5'-phosphate decarboxylase (EC 4.1.1.23). Genes: pyrF (HPTL_1011, A0A2Z6DYD7)
  orotidine 5'-phosphate + H(+) = UMP + CO2 [RHEA:11596]
